Isoprenoid biosynthesis in Alkalilimnicola ehrlichii MLHE-1

Genome GCF_000014785.1 (Gammaproteobacteria); 8 of 18 orthologous groups present.

- GpsA, Glycerol-3-phosphate dehydrogenase (COG0240; EC 1.1.1.94): MLG_RS12955 (WP_011630297.1, 301 aa), MLG_RS12995 (WP_011630305.1, 332 aa)
  (1) sn-glycerol 3-phosphate + NAD(+) = dihydroxyacetone phosphate + NADH + H(+). (2) sn-glycerol 3-phosphate + NADP(+) = dihydroxyacetone phosphate + NADPH + H(+)
- Dxr, 1-deoxy-D-xylulose 5-phosphate reductoisomerase (COG0743; EC 1.1.1.267): MLG_RS09440 (WP_011629595.1, 401 aa)
  2-C-methyl-D-erythritol 4-phosphate + NADP(+) = 1-deoxy-D-xylulose 5-phosphate + NADPH + H(+)
- IspA, Geranylgeranyl pyrophosphate synthase (COG0142; EC 2.5.1.10): MLG_RS04310 (WP_011628582.1, 322 aa), MLG_RS04865 (WP_011628694.1, 306 aa)
  isopentenyl diphosphate + (2E)-geranyl diphosphate = (2E,6E)-farnesyl diphosphate + diphosphate
- IspD, 2-C-methyl-D-erythritol 4-phosphate cytidylyltransferase (COG1211; EC 2.7.7.60): MLG_RS09340 (WP_011629575.1, 235 aa)
  2-C-methyl-D-erythritol 4-phosphate + CTP + H(+) = 4-CDP-2-C-methyl-D-erythritol + diphosphate
- IspE, 4-diphosphocytidyl-2-C-methyl-D-erythritol 2-phosphate synthase (COG1947; EC 2.7.1.148): MLG_RS01410 (WP_011628033.1, 291 aa)
  4-CDP-2-C-methyl-D-erythritol + ATP = 4-CDP-2-C-methyl-D-erythritol 2-phosphate + ADP + H(+)
- IspF, 2-C-methyl-D-erythritol 2,4-cyclodiphosphate synthase (COG0245; EC 4.6.1.12): MLG_RS09335 (WP_011629574.1, 164 aa)
  4-CDP-2-C-methyl-D-erythritol 2-phosphate = 2-C-methyl-D-erythritol 2,4-cyclic diphosphate + CMP
- IspG, 4-hydroxy-3-methylbut-2-enyl diphosphate synthase IspG/GcpE (COG0821; EC 1.17.7.1;EC 1.17.7.3): MLG_RS07455 (WP_011629205.1, 415 aa)
  (2E)-4-hydroxy-3-methylbut-2-enyl diphosphate + 2 oxidized [2Fe-2S]-[ferredoxin] + H2O = 2-C-methyl-D-erythritol 2,4-cyclic diphosphate + 2 reduced [2Fe-2S]-[ferredoxin] + H(+); (2E)-4-hydroxy-3-methylbut-2-enyl diphosphate + oxidized [flavodoxin] + H2O + 2 H(+) = 2-C-methyl-D-erythritol 2,4-cyclic diphosphate + reduced [flavodoxin]
- IspH, 4-Hydroxy-3-methylbut-2-enyl diphosphate reductase IspH (COG0761; EC 1.17.7.4): MLG_RS04415 (WP_011628603.1, 316 aa)
  (1) isopentenyl diphosphate + 2 oxidized [2Fe-2S]-[ferredoxin] + H2O = (2E)-4-hydroxy-3-methylbut-2-enyl diphosphate + 2 reduced [2Fe-2S]-[ferredoxin] + 2 H(+). (2) dimethylallyl diphosphate + 2 oxidized [2Fe-2S]-[ferredoxin] + H2O = (2E)-4-hydroxy-3-methylbut-2-enyl diphosphate + 2 reduced [2Fe-2S]-[ferredoxin] + 2 H(+)
Not found in this genome: GlpA (COG0578), DAK1 (COG2376), GldA (COG0371), PksG (COG3425), HMG1 (COG1257), ERG12 (COG1577), ERG8 (COG3890), MVD1 (COG3407), Idi (COG1443), LldD (COG1304)
